# TMEM158
Organism: Homo sapiens
Evidence: text mining, prediction, high-throughput screens or automatic expansion of pathway diagrams; not curated as such by hand
Identifier: Q8WZ71
Protein name: Transmembrane protein 158

Text-mined or predicted regulation:
Transcription factors without a cited paper, each regulates transcription of TMEM158: CEBPA, CTCF, EGR1, FOS, GATA2, GATA3, HNF4A, TFAP2C [PAZAR, DoRothEA confidence D]